Organism: Amedibacterium intestinale 9CBEGH2, genome GCF_010537335.1 (Erysipelotrichia); 10 of 11 orthologous groups of one pathway present.

- Cdd, Cytidine deaminase (COG0295; EC 3.5.4.5): A9CBEGH2_RS03240 (WP_232057324.1, 124 aa)
  (1) cytidine + H2O + H(+) = uridine + NH4(+). (2) 2'-deoxycytidine + H2O + H(+) = 2'-deoxyuridine + NH4(+)
- SsnA, Cytosine deaminase (COG0402; EC 3.5.4.1): A9CBEGH2_RS08305 (WP_163104583.1, 435 aa)
  cytosine + H2O + H(+) = uracil + NH4(+)
- Upp, Uracil phosphoribosyltransferase (COG0035; EC 2.4.2.9): A9CBEGH2_RS10605 (WP_118277505.1, 207 aa)
  UMP + diphosphate = 5-phospho-alpha-D-ribose 1-diphosphate + uracil
- PyrR, Uracil phosphoribosyltransferase (COG2065; EC 2.4.2.9): A9CBEGH2_RS11845 (WP_115715736.1, 171 aa)
  UMP + diphosphate = 5-phospho-alpha-D-ribose 1-diphosphate + uracil
- Udk, Uridine kinase (COG0572; EC 2.7.1.48): A9CBEGH2_RS02405 (WP_115714689.1, 210 aa), A9CBEGH2_RS05835 (WP_232057328.1, 540 aa)
  (1) uridine + ATP = UMP + ADP + H(+). (2) cytidine + ATP = CMP + ADP + H(+)
- DeoA, Thymidine phosphorylase (COG0213; EC 2.4.2.4): A9CBEGH2_RS04265 (WP_118277127.1, 433 aa)
  thymidine + phosphate = 2-deoxy-alpha-D-ribose 1-phosphate + thymine
- NrdB, Ribonucleotide reductase beta subunit (COG0208; EC 1.17.4.1): A9CBEGH2_RS10065 (WP_118277178.1, 347 aa)
  a 2'-deoxyribonucleoside 5'-diphosphate + [thioredoxin]-disulfide + H2O = a ribonucleoside 5'-diphosphate + [thioredoxin]-dithiol
- NrdA, Ribonucleotide reductase alpha subunit (COG0209; EC 1.17.4.1): A9CBEGH2_RS10070 (WP_163104694.1, 838 aa)
  a 2'-deoxyribonucleoside 5'-diphosphate + [thioredoxin]-disulfide + H2O = a ribonucleoside 5'-diphosphate + [thioredoxin]-dithiol
- Tdk, Thymidine kinase (COG1435; EC 2.7.1.21): A9CBEGH2_RS08895 (WP_118277597.1, 198 aa)
  thymidine + ATP = dTMP + ADP + H(+)
- URH1, Pyrimidine-specific ribonucleoside hydrolase (COG1957; EC 3.2.2.8): A9CBEGH2_RS09355 (WP_163104648.1, 329 aa)
  a pyrimidine ribonucleoside + H2O = a pyrimidine nucleobase + D-ribose
Not found in this genome: Udp (COG2820)

Pathway or system: Pyrimidine salvage.
